DUMP biosynthesis in Novosphingobium sediminicola

Class: Pyrimidine metabolism. Proteins placed by automatic annotation (unreviewed entries).

Sub-pathway: dUMP from dCTP (dUTP route)
Step 1 of 2: dCTP deaminase (EC 3.5.4.13). Genes: dcd (GGR38_003715, A0A7W6CLC7)
  dCTP + H2O + H(+) = dUTP + NH4(+) [RHEA:22680]
Step 2 of 2: dUTP diphosphatase (EC 3.6.1.23). Genes: dut (GGR38_001778, A0A7W6CHP5)
  dUTP + H2O = dUMP + diphosphate + H(+) [RHEA:10248]
